Pathway: Pinene, camphor and geraniol degradation - Aquihabitans sp. G128
KEGG pathway aqz00907
Organism: Aquihabitans sp. G128 (Prokaryotes > Bacteria > Actinomycetota > Aquihabitans)
The steps and any description are KEGG's general ones. This genome's genes are matched to them by orthology.
Class: Metabolism > Metabolism of terpenoids and polyketides

[Reactions]
  3-Hydroxy-3-(4-methylpent-3-en-1-yl)glutaryl-CoA => 7-Methyl-3-oxo-6-octenoyl-CoA. 3-Hydroxy-3-(4-methylpent-3-en-1-yl)glutaryl-CoA <=> 7-Methyl-3-oxo-6-octenoyl-CoA + Acetate (R08090, EC 4.1.3.4). Catalysed by hydroxymethylglutaryl-CoA lyase: KSP35_04060.
  7-Methyl-3-oxo-6-octenoyl-CoA => 5-Methylhex-4-enoyl-CoA. 7-Methyl-3-oxo-6-octenoyl-CoA + CoA <=> 5-Methylhex-4-enoyl-CoA + Acetyl-CoA (R08091, EC 2.3.1.16). Catalysed by acetyl-CoA acyltransferase: KSP35_00960, KSP35_09470, KSP35_13655, KSP35_22700.
  (2E)-5-Methylhexa-2,4-dienoyl-CoA => 3-Hydroxy-5-methylhex-4-enoyl-CoA. (2E)-5-Methylhexa-2,4-dienoyl-CoA + H2O <=> 3-Hydroxy-5-methylhex-4-enoyl-CoA (R08093, EC 4.2.1.17). Catalysed by enoyl-CoA hydratase: KSP35_17420, KSP35_22495.
  5-Methyl-3-oxo-4-hexenoyl-CoA => 3-Methylcrotonyl-CoA. 5-Methyl-3-oxo-4-hexenoyl-CoA + CoA <=> 3-Methylcrotonyl-CoA + Acetyl-CoA (R08095, EC 2.3.1.16). Catalysed by acetyl-CoA acyltransferase: KSP35_00960, KSP35_09470, KSP35_13655, KSP35_22700.
  cis-2-Methyl-5-isopropylhexa-2,5-dienoyl-CoA => 3-Hydroxy-2,6-dimethyl-5-methylene-heptanoyl-CoA. cis-2-Methyl-5-isopropylhexa-2,5-dienoyl-CoA + H2O <=> 3-Hydroxy-2,6-dimethyl-5-methylene-heptanoyl-CoA (R06411, EC 4.2.1.17). Catalysed by enoyl-CoA hydratase: KSP35_17420, KSP35_22495.
  trans-2-Methyl-5-isopropylhexa-2,5-dienoyl-CoA => 3-Hydroxy-2,6-dimethyl-5-methylene-heptanoyl-CoA. trans-2-Methyl-5-isopropylhexa-2,5-dienoyl-CoA + H2O <=> 3-Hydroxy-2,6-dimethyl-5-methylene-heptanoyl-CoA (R06412, EC 4.2.1.17). Catalysed by enoyl-CoA hydratase: KSP35_17420, KSP35_22495.
